Organism: Micromonospora costi. Proteins placed by automatic annotation (unreviewed entries).

Sub-pathway: sirohydrochlorin from precorrin-2
Step 1 of 1: precorrin-2 dehydrogenase (EC 1.3.1.76). Genes: cobA (D7193_16795, A0A3B0A2P5)
  precorrin-2 + NAD(+) = sirohydrochlorin + NADH + 2 H(+) [RHEA:15613]

Pathway: siroheme biosynthesis (porphyrin-containing compound metabolism) in Micromonospora costi.
